Biosynthesis of various plant secondary metabolites - Bifidobacterium canis SY61
KEGG pathway bfca00999
Organism: Bifidobacterium canis SY61
Genes are placed on KEGG's reference pathway by orthology. The organism may not use every step.
Only part of this genome's gene assignments is listed here.
Class: Metabolism > Biosynthesis of other secondary metabolites

[Reactions]
* L-Methionine => S-Adenosyl-L-methionine. Orthophosphate + Diphosphate + S-Adenosyl-L-methionine <=> ATP + L-Methionine + H2O (R00177, EC 2.5.1.6). Catalysed by S-adenosylmethionine synthetase: metK (BCSY61_02570).
